Cell adhesion molecules - Lutra lutra (Eurasian river otter)
KEGG pathway llv04514
Organism: Lutra lutra (Eurasian river otter) (Eukaryotes > Animals > Mammals > Carnivora)
The steps and any description are KEGG's general ones. This genome's genes are matched to them by orthology.
Class: Environmental Information Processing > Signaling molecules and interaction

Cell adhesion molecules (CAMs) are (glyco)proteins expressed on the cell surface and play a critical role in a wide array of biologic processes that include hemostasis, the immune response, inflammation, embryogenesis, and development of neuronal tissue. There are four main groups: the integrin family, the immunoglobulin superfamily, selectins, and cadherins. Membrane proteins that mediate immune cell–cell interactions fall into different categories, namely those involved in antigen recognition, costimulation and cellular adhesion. Furthermore cell-cell adhesions are important for brain morphology and highly coordinated brain functions such as memory and learning. During early development of the nervous system, neurons elongate their axons towards their targets and establish and maintain synapses through formation of cell-cell adhesions. Cell-cell adhesions also underpin axon-axon contacts and link neurons with supporting schwann cells and oligodendrocytes.

Interactions and regulation (reference wiring, genes placed by orthology)
- Key: -> activation, -| inhibition, => induced expression, =| repressed expression, --- binding, -+- dissociation, ..> indirect effect, -/- lost interaction, ... state change.
- CD58 -> CD2
- CLDN17 group (CLDN17, CLDN25, CLDN12, CLDN16, CLDN5, CLDN7, CLDN15, CLDN9, CLDN6, CLDN3, CLDN4, CLDN34, CLDN23, CLDN2, CLDN14, CLDN10, CLDN8, CLDN19, CLDN11, CLDN1, CLDN20, CLDN18, 125091068 [CLDN], 125094262 [CLDN]) --- CLDN17 group
- OCLN --- OCLN
- F11R --- F11R; the complex of ITGB2 + ITGAL
- the complex of ITGB2 + ITGAL -> ICAM1
- ICAM3 --- the complex of ITGB2 + ITGAL
- NECTIN3 --- NECTIN1
- CD80 -> CD28; CTLA4; CD274
- CD86 -> CD28; CTLA4
- ICOSLG -> ICOS; CD28; CTLA4
- VSIR -> IGSF11
- CD274 -> CD80
- 125099812 [MHC1] group (125099812 [MHC1], 125101548 [MHC1], 125101549 [MHC1], 125101800 [MHC1], 125101803 [MHC1], 125101804 [MHC1], 125101807 [MHC1], 125101827 [MHC1], 125102525 [MHC1]) -> CD8A/CD8B
- ICAM3/ICAM1/ICAM2 -> the complex of ITGB2 + ITGAL
- F11R --- JAM2; JAM3
- JAM3 --- JAM2; JAM3
- JAM2 --- JAM2; JAM3
- ESAM --- ESAM
- CDH5 --- CDH5
- ICAM2 --- the complex of ITGB2 + ITGAL; the complex of ITGB2 + ITGAM
- the complex of ITGB2 + ITGAM -> ICAM1
- JAM3 --- the complex of ITGB2 + ITGAM
- CDH2 -> CDH2
- L1CAM --- NCAM1/NCAM2; L1CAM
- NCAM1/NCAM2 --- NCAM1/NCAM2
- CADM1 --- CADM1
- NEGR1 --- NEGR1
- NFASC --- the complex of CNTNAP1 + CNTN1
- CNTN2 --- the complex of CNTNAP2 + CNTN2
- NECTIN1 -> NECTIN1
- 125089117 [CDH1]/125089388 [CDH1] -> 125089117 [CDH1]/125089388 [CDH1]
- 125101704 [MHC2] group (125101704 [MHC2], 125101705 [MHC2], 125101706 [MHC2], 125102650 [MHC2], 125102651 [MHC2], 125103079 [MHC2], 125103096 [MHC2], 125103134 [MHC2], 125103156 [MHC2], 125103158 [MHC2], 125103275 [MHC2]) -> CD4
- CD274 -> PDCD1
- CD40 --- CD40LG
- PVR -> CD226; TIGIT
- NECTIN2 -> CD226; TIGIT
- NECTIN3 -> TIGIT
- PECAM1 --- PECAM1
- CD99/CD99L2 --- CD99/CD99L2
- the complex of ITGA9 + ITGB1 -> VCAM1
- VCAM1 --- the complex of ITGB7 + ITGA4
- JAM2 --- the complex of ITGB1 + ITGA4
- the complex of ITGB1 + ITGA4 -> VCAM1
- LRRC4C -> NTNG1
- LRRC4 -> NTNG2
- LRRC4B -> PTPRF
- MAG --- MAG
- 125089117 [CDH1]/125089388 [CDH1] --- 125089117 [CDH1]/125089388 [CDH1]
- CDH2 --- CDH2
- PDCD1LG2 -> PDCD1
- ALCAM --- CD6
- CD40LG -> CD40
- CD28 -> CD80
- CD58 --- CD2
- JAM3 --- the complex of ITGB2 + ITGAM
- SELP --- SELPLG
- SELPLG -> SELP; SELE
- SELE --- GLG1
- CD34 --- SELL
- SELL --- MADCAM1
- MADCAM1 --- the complex of ITGB7 + ITGA4
- NRXN2/NRXN3/NRXN1 -> NLGN2 group (NLGN2, NLGN4X, NLGN3, NLGN1)
- PTPRS --- SLITRK1 group (SLITRK1, SLITRK2, SLITRK4, SLITRK5, SLITRK6)
- PTPRD --- SLITRK3
- NECTIN2 --- NECTIN3
- the complex of ITGB2 + ITGAL -> CD226; ICAM3/ICAM1/ICAM2
- ICAM3/ICAM1/ICAM2 -> the complex of ITGB2 + ITGAL
- ICAM3/ICAM1/ICAM2 --- the complex of ITGB2 + ITGAL
- ICAM2 --- the complex of ITGB2 + ITGAL
- PECAM1 -> PECAM1
- CNTN1 -> NRCAM
- NCAM1/NCAM2 -> NCAM1/NCAM2
- CADM3 --- CADM3
- PTPRM --- PTPRM
- NFASC --- the complex of CNTNAP1 + CNTN1
- CDH3 --- CDH3
- PTPRC --- CD22
- SPN --- SIGLEC1
- ICAM3/ICAM1/ICAM2 --- the complex of ITGB2 + ITGAL
- JAML --- CXADR
- L1CAM -> L1CAM
- CNTN2 --- CNTN2; L1CAM
- CNTN2 --- the complex of CNTNAP2 + CNTN2
- CDH4 -> CDH4
- CDH15 --- CDH15

Genes
- CLDN17 (125078110): claudin-17 [K06087]
- JAML (125078154): junctional adhesion molecule-like [K28137]
- CADM1 (125078325): cell adhesion molecule 1 [K06781]
- NCAM1 (125078626): neural cell adhesion molecule 1 isoform X1 [K06491]
- NRXN2 (125078642): neurexin-2 isoform X1 [K07377]
- ESAM (125079107): endothelial cell adhesion molecule [K06787]
- NECTIN1 (125079173): nectin-1 [K06081]
- JAM3 (125079395): junctional adhesion molecule 3 [K06785]
- CLDN25 (125079555): putative claudin-25 [K06087]
- CD6 (125079931): T-cell differentiation antigen CD6-like isoform X1 [K06456]
- LRRC4C (125080013): netrin-G1 ligand [K07523]
- CNTNAP2 (125080829): contactin associated protein-like 2 [K07380]
- NRCAM (125080874): neuronal cell adhesion molecule [K06756]
- ITGB8 (125081023): integrin beta-8 isoform X1 [K06591]
- CLDN12 (125081035): claudin-12 [K06087]
- LRRC4 (125081347): netrin-G2 ligand [K16351]
- PTPRM (125081864): receptor-type tyrosine-protein phosphatase mu isoform X1 [K05693; EC 3.1.3.48]
- SELPLG (125082027): P-selectin glycoprotein ligand 1-like isoform X1 [K06544]
- CD226 (125082083): CD226 antigen-like isoform X1 [K06567]
- CDH2 (125082138): cadherin-2 [K06736]
- 125082175: LOW QUALITY PROTEIN: syndecan-2-like [K16336]
- CLDN16 (125082515): LOW QUALITY PROTEIN: claudin-16-like [K06087]
- CLDN5 (125082524): claudin-5 [K06087]
- PTPRD (125083370): receptor-type tyrosine-protein phosphatase delta-like isoform X1 [K06777; EC 3.1.3.48]
- CD274 (125083593): programmed cell death 1 ligand 1-like isoform X1 [K06745]
- NTNG2 (125083621): netrin-G2 [K16359]
- PDCD1LG2 (125083749): programmed cell death 1 ligand 2-like [K06708]
- VSIR (125084857): V-type immunoglobulin domain-containing suppressor of T-cell activation [K23268]
- ICAM3 (125084931): intercellular adhesion molecule 3-like [K06486]
- ICAM1 (125084958): intercellular adhesion molecule 1-like isoform X1 [K06490]
- PTPRC (125085450): receptor-type tyrosine-protein phosphatase C-like isoform X1 [K06478; EC 3.1.3.48]
- CADM3 (125085753): cell adhesion molecule 3 [K06780]
- CD34 (125085910): hematopoietic progenitor cell antigen CD34-like isoform X1 [K06474]
- NFASC (125085991): neurofascin [K06757]
- SELL (125086119): L-selectin-like [K06495]
- SELP (125086200): P-selectin-like isoform X1 [K06496]
- CNTN2 (125086362): contactin 2 [K06760]
- SELE (125086398): E-selectin-like [K06494]
- F11R (125086457): junctional adhesion molecule A isoform X1 [K06089]
- NLGN2 (125086797): neuroligin-2 [K07378]
- PECAM1 (125086947): platelet endothelial cell adhesion molecule-like isoform X1 [K06471]
- CNTNAP1 (125087364): contactin associated protein 1 [K07379]
- MADCAM1 (125087516): mucosal vascular addressin cell adhesion molecule 1 [K06779]
- ICAM2 (125087534): intercellular adhesion molecule 2-like isoform X1 [K06523]
- PTPRS (125087893): receptor-type tyrosine-protein phosphatase S isoform X1 [K06778; EC 3.1.3.48]
- CLDN7 (125088078): claudin-7 [K06087]
- CD22 (125088371): B-cell receptor CD22-like isoform X1 [K06467]
- MAG (125088393): myelin associated glycoprotein [K06771]
- GLG1 (125088618): Golgi apparatus protein 1 [K06816]
- NECTIN2 (125088673): nectin-2-like isoform X1 [K06531]
- CDH15 (125088723): cadherin 15, M-cadherin [K06809]
- 125089117: cadherin-1-like [K05689]
- PVR (125089176): poliovirus receptor homolog [K06539]
- CDH5 (125089238): cadherin-5-like [K06533]
- 125089388: cadherin-1 [K05689]
- CDH3 (125089784): cadherin 3, type 1, P-cadherin [K06796]
- LRRC4B (125089884): netrin-G3 ligand [K16360]
- CLDN15 (125090430): claudin-15-like isoform X1 [K06087]
- CLDN9 (125090806): claudin-9 [K06087]
- CLDN6 (125090860): claudin-6 [K06087]
- ITGAL (125090875): integrin alpha-L-like isoform X1 [K05718]
- CLDN3 (125090891): claudin-3 [K06087]
- CLDN4 (125090892): claudin-4 [K06087]
- ITGAM (125091026): integrin alpha-M-like isoform X1 [K06461]
- 125091068: claudin-22-like [K06087]
- SPN (125091102): leukosialin-like isoform X1 [K06477]
- L1CAM (125091295): neural cell adhesion molecule L1 isoform X1 [K06550]
- CD99 (125091669): CD99 antigen-like [K06520]
- CLDN34 (125091673): claudin-34-like isoform X1 [K06087]
- CLDN23 (125091763): claudin-23-like [K06087]
- CD99L2 (125091824): CD99 antigen-like protein 2 isoform X1 [K06520]
- SLITRK4 (125092127): SLIT and NTRK-like protein 4 [K25835]
- NLGN4X (125092193): neuroligin-4, X-linked isoform X1 [K07378]
- SLITRK2 (125092218): SLIT and NTRK-like protein 2 [K25833]
- NLGN3 (125092262): neuroligin-3 isoform X1 [K07378]
- CLDN2 (125092329): claudin-2 [K06087]
- CD40LG (125092458): CD40 ligand isoform X1 [K03161]
- ITGB2 (125093301): integrin beta-2-like isoform X1 [K06464]
- ICOSLG (125093504): ICOS ligand-like isoform X1 [K06710]
- 125094262: putative claudin-24 [K06087]
- CLDN14 (125094644): claudin-14 [K06087]
- SLITRK1 (125094740): SLIT and NTRK-like protein 1 [K25832]
- SLITRK6 (125094744): SLIT and NTRK-like protein 6 [K25837]
- SLITRK5 (125094746): SLIT and NTRK-like protein 5 [K25836]
- CLDN10 (125094761): claudin-10 isoform X1 [K06087]
- 125094948: LOW QUALITY PROTEIN: integrin alpha-V-like [K06487]
- CLDN8 (125095154): claudin-8 [K06087]
- JAM2 (125095328): junctional adhesion molecule B [K06735]
- NCAM2 (125095343): neural cell adhesion molecule 2 isoform X1 [K06491]
- PDCD1 (125095352): programmed cell death protein 1-like isoform X1 [K06744]
- CXADR (125095402): coxsackievirus and adenovirus receptor [K06788]
- ITGA6 (125095729): integrin alpha-6 isoform X1 [K06485]
- ITGA4 (125095810): integrin alpha-4 [K06483]
- 125095857: integrin alpha-V [K06487]
- ICOS (125096173): inducible T-cell costimulator [K06713]
- CTLA4 (125096322): cytotoxic T-lymphocyte protein 4 isoform X1 [K06538]
- CD28 (125096335): T-cell-specific surface glycoprotein CD28 isoform X1 [K06470]
- ALCAM (125096607): CD166 antigen isoform X1 [K06547]
- NECTIN3 (125096924): nectin-3 isoform X1 [K06592]
- PTPRF (125096967): LOW QUALITY PROTEIN: receptor-type tyrosine-protein phosphatase F-like [K05695; EC 3.1.3.48]
- CLDN19 (125097089): claudin-19 [K06087]
- VTCN1 (125097144): immune costimulatory protein B7-H4 [K06747]
- SDC2 (125097576): syndecan-2 [K16336]
- TIGIT (125097605): T-cell immunoreceptor with Ig and ITIM domains [K16350]
- CD58 (125097671): lymphocyte function-associated antigen 3-like isoform X1 [K06492]
- IGSF11 (125097694): immunoglobulin superfamily, member 11 [K06791]
- CD80 (125097777): T-lymphocyte activation antigen CD80-like [K05412]
- SDC3 (125098119): syndecan 3 [K16337]
- VCAM1 (125098555): vascular cell adhesion protein 1 isoform X1 [K06527]
- NEGR1 (125098656): neuronal growth regulator 1 [K06775]
- NTNG1 (125098803): netrin-G1 [K07522]
- CD2 (125098849): T-cell surface antigen CD2-like isoform X1 [K06449]
- 125099812: H-2 class I histocompatibility antigen, Q10 alpha chain-like [K06751]
- SLITRK3 (125099925): SLIT and NTRK-like protein 3 [K25834]
- OCLN (125100100): occludin isoform X1 [K06088]
- CLDN11 (125100266): claudin-11 [K06087]
- VCAN (125100307): versican core protein-like isoform X1 [K06793]
- NLGN1 (125100484): neuroligin-1 isoform X1 [K07378]
- 125101548: uncharacterized protein LOC125101548 [K06751]
- 125101549: class I histocompatibility antigen, Gogo-OKO alpha chain-like [K06751]
- 125101704: HLA class II histocompatibility antigen, DQ alpha 2 chain-like isoform X1 [K06752]
- 125101705: HLA class II histocompatibility antigen, DQ beta 1 chain-like isoform X1 [K06752]
- 125101706: SLA class II histocompatibility antigen, DQ haplotype D alpha chain-like isoform X1 [K06752]
- 125101800: HLA class I histocompatibility antigen, alpha chain G-like isoform X1 [K06751]
- 125101803: DLA class I histocompatibility antigen, A9/A9 alpha chain-like isoform X1 [K06751]
- 125101804: DLA class I histocompatibility antigen, A9/A9 alpha chain-like [K06751]
- 125101807: LOW QUALITY PROTEIN: DLA class I histocompatibility antigen, A9/A9 alpha chain-like [K06751]
- 125101827: DLA class I histocompatibility antigen, A9/A9 alpha chain-like [K06751]
- CLDN1 (125102148): claudin-1 [K06087]
- CLDN20 (125102321): claudin-20 [K06087]
- 125102525: LOW QUALITY PROTEIN: DLA class I histocompatibility antigen, A9/A9 alpha chain-like [K06751]
- 125102650: HLA class II histocompatibility antigen, DM beta chain-like isoform X1 [K06752]
- 125102651: HLA class II histocompatibility antigen, DM alpha chain-like [K06752]
- 125103079: LOW QUALITY PROTEIN: HLA class II histocompatibility antigen, DP beta 1 chain-like [K06752]
- 125103096: HLA class II histocompatibility antigen, DO alpha chain-like [K06752]
- 125103134: RLA class II histocompatibility antigen, DP alpha-1 chain-like [K06752]
- 125103156: DLA class II histocompatibility antigen, DR-1 beta chain [K06752]
- 125103158: HLA class II histocompatibility antigen, DR alpha chain [K06752]
- 125103275: HLA class II histocompatibility antigen, DO beta chain-like [K06752]
- CD86 (125103669): T-lymphocyte activation antigen CD86-like isoform X1 [K05413]
- CLDN18 (125103998): claudin-18 isoform X1 [K06087]
- NEO1 (125104207): neogenin [K06766]
- CD276 (125104708): CD276 antigen [K06746]
- NRXN3 (125105077): neurexin-3 isoform X1 [K07377]
- ITGB1 (125106516): integrin beta-1 isoform X1 [K05719]
- ITGA9 (125106522): integrin alpha 9 [K06585]
- ITGA8 (125107407): integrin alpha 8 [K06584]
- CNTN1 (125107471): contactin 1 [K06759]
- CD4 (125107477): T-cell surface glycoprotein CD4-like isoform X1 [K06454]
- ITGB7 (125107565): integrin beta-7 isoform X1 [K06590]
- SDC4 (125108602): syndecan 4 [K16338]
- SIGLEC1 (125108869): sialoadhesin-like isoform X1 [K06548]
- SDC1 (125109159): syndecan-1-like [K06257]
- NRXN1 (125109201): neurexin-1 isoform X1 [K07377]
- CDH4 (125109462): cadherin 4, type 1, R-cadherin [K06797]
- CD40 (125109530): tumor necrosis factor receptor superfamily member 5-like isoform X1 [K03160]
- CD8A (125109587): T-cell surface glycoprotein CD8 alpha chain-like [K06458]
- CD8B (125109963): T-cell surface glycoprotein CD8 beta chain-like [K06459]

Related pathways
- Adherens junction; Tight junction; Complement and coagulation cascades; T cell receptor signaling pathway; Leukocyte transendothelial migration
